Organism: Aegilops tauschii
Source: MapMan bin assignment (PLAZA 5.0)

Transcription factor (1):
AET6Gv20454200

Regulatory protein (1):
AET6Gv20499700

MapMan bin: Cell wall organisation > cutin and suberin > biosynthesis regulation
Identifier: 21.9.3
Parent bin: Cell wall organisation > cutin and suberin
Child terms with annotated genes: Cell wall organisation > cutin and suberin > biosynthesis regulation > transcription factor (SHN) (1); Cell wall organisation > cutin and suberin > biosynthesis regulation > regulatory protein (CFL) (1)
